D-ribose degradation in Neotabrizicola shimadae

Class: Carbohydrate metabolism. Proteins placed by automatic annotation (unreviewed entries).

Sub-pathway: D-ribose 5-phosphate from beta-D-ribopyranose
Step 2 of 2: ribokinase (EC 2.7.1.15). Genes: rbsK (JO391_09140, A0A8G1EEP7)
  D-ribose + ATP = D-ribose 5-phosphate + ADP + H(+) [RHEA:13697]
